Protein homeostasis > proteolysis > protease inhibitor activities > Bowman-Birk protease inhibitor
Zea mays, MapMan bin assignment (PLAZA 5.0)

Identifier: 19.4.6.3
Parent bin: Protein homeostasis > proteolysis > protease inhibitor activities

Genes assigned to this bin (13):
LOC100037814, LOC100274196, LOC100280479, LOC100281908, LOC100284348, LOC103644262, LOC103646319, LOC103655019, LOC107603303, LOC118476851, Zm00001eb211530, Zm00001eb419160, Zm00001eb442370
